Purine metabolism - Fontisphaera persica
KEGG pathway fpes00230
Organism: Fontisphaera persica (Prokaryotes > Bacteria > Verrucomicrobiota > Fontisphaera)
Projected from a reference pathway through KEGG orthologs, so not all of it need apply to this organism.
Class: Metabolism > Nucleotide metabolism

## De novo purine biosynthesis, PRPP + glutamine => IMP (module M00048, partly present)
(1) 5-Phospho-alpha-D-ribose 1-diphosphate + L-Glutamine => 5-Phosphoribosylamine. 5-Phosphoribosylamine + Diphosphate + L-Glutamate <=> L-Glutamine + 5-Phospho-alpha-D-ribose 1-diphosphate + H2O (R01072, EC 2.4.2.14). Catalysed by amidophosphoribosyltransferase: purF (NXS98_05475).
(2) 5-Phosphoribosylamine => 5'-Phosphoribosylglycinamide. ATP + 5-Phosphoribosylamine + Glycine <=> ADP + Orthophosphate + 5'-Phosphoribosylglycinamide (R04144, EC 6.3.4.13). Catalysed by phosphoribosylamine---glycine ligase: purD (NXS98_09130).
(3) 5'-Phosphoribosylglycinamide => 5'-Phosphoribosyl-N-formylglycinamide. 10-Formyltetrahydrofolate + 5'-Phosphoribosylglycinamide <=> Tetrahydrofolate + 5'-Phosphoribosyl-N-formylglycinamide (R04325, EC 2.1.2.2). Catalysed by phosphoribosylglycinamide formyltransferase 1: purN (NXS98_13160).
(4) 5'-Phosphoribosyl-N-formylglycinamide => 2-(Formamido)-N1-(5'-phosphoribosyl)acetamidine. ATP + 5'-Phosphoribosyl-N-formylglycinamide + L-Glutamine + H2O <=> ADP + Orthophosphate + 2-(Formamido)-N1-(5'-phosphoribosyl)acetamidine + L-Glutamate (R04463, EC 6.3.5.3). Catalysed by phosphoribosylformylglycinamidine synthase subunit PurS: purS (NXS98_16260); phosphoribosylformylglycinamidine synthase subunit PurQ / glutaminase: purQ (NXS98_16265); phosphoribosylformylglycinamidine synthase subunit PurL: purL (NXS98_16270).
(5) 2-(Formamido)-N1-(5'-phosphoribosyl)acetamidine => Aminoimidazole ribotide. ATP + 2-(Formamido)-N1-(5'-phosphoribosyl)acetamidine <=> ADP + Orthophosphate + Aminoimidazole ribotide (R04208, EC 6.3.3.1). Catalysed by phosphoribosylformylglycinamidine cyclo-ligase: purM (NXS98_17075).
(6) Aminoimidazole ribotide => 5-Carboxyamino-1-(5-phospho-D-ribosyl)imidazole. Reaction R07404. No gene is listed for this step.
(7) 5-Carboxyamino-1-(5-phospho-D-ribosyl)imidazole <=> 1-(5-Phospho-D-ribosyl)-5-amino-4-imidazolecarboxylate (R07405, EC 5.4.99.18). Catalysed by 5-(carboxyamino)imidazole ribonucleotide mutase: purE (NXS98_01000).
(8) 1-(5-Phospho-D-ribosyl)-5-amino-4-imidazolecarboxylate <=> 1-(5'-Phosphoribosyl)-5-amino-4-(N-succinocarboxamide)-imidazole. ATP + 1-(5-Phospho-D-ribosyl)-5-amino-4-imidazolecarboxylate + L-Aspartate <=> ADP + Orthophosphate + 1-(5'-Phosphoribosyl)-5-amino-4-(N-succinocarboxamide)-imidazole (R04591, EC 6.3.2.6). Catalysed by phosphoribosylaminoimidazole-succinocarboxamide synthase: NXS98_00465.
(9) 1-(5'-Phosphoribosyl)-5-amino-4-(N-succinocarboxamide)-imidazole <=> 1-(5'-Phosphoribosyl)-5-amino-4-imidazolecarboxamide. 1-(5'-Phosphoribosyl)-5-amino-4-(N-succinocarboxamide)-imidazole <=> Fumarate + 1-(5'-Phosphoribosyl)-5-amino-4-imidazolecarboxamide (R04559, EC 4.3.2.2). Catalysed by adenylosuccinate lyase: purB (NXS98_14365).
(10) 1-(5'-Phosphoribosyl)-5-amino-4-imidazolecarboxamide => 1-(5'-Phosphoribosyl)-5-formamido-4-imidazolecarboxamide. 10-Formyltetrahydrofolate + 1-(5'-Phosphoribosyl)-5-amino-4-imidazolecarboxamide <=> Tetrahydrofolate + 1-(5'-Phosphoribosyl)-5-formamido-4-imidazolecarboxamide (R04560, EC 2.1.2.3). Catalysed by phosphoribosylaminoimidazolecarboxamide formyltransferase / IMP cyclohydrolase: purH (NXS98_16805).
(11) 1-(5'-Phosphoribosyl)-5-formamido-4-imidazolecarboxamide <=> IMP. IMP + H2O <=> 1-(5'-Phosphoribosyl)-5-formamido-4-imidazolecarboxamide (R01127, EC 3.5.4.10). Catalysed by phosphoribosylaminoimidazolecarboxamide formyltransferase / IMP cyclohydrolase: purH.

## Guanine ribonucleotide biosynthesis, IMP => GDP,GTP (module M00050, partly present)
(1) IMP => Xanthosine 5'-phosphate. IMP + NAD+ + H2O <=> Xanthosine 5'-phosphate + NADH + H+ (R01130, EC 1.1.1.205). Catalysed by IMP dehydrogenase: NXS98_17260.
(2) Xanthosine 5'-phosphate => GMP. ATP + Xanthosine 5'-phosphate + Ammonia <=> AMP + Diphosphate + GMP (R01230, EC 6.3.5.2). Catalysed by GMP synthase (glutamine-hydrolysing): guaA (NXS98_15605). Alternatively: ATP + Xanthosine 5'-phosphate + L-Glutamine + H2O <=> AMP + Diphosphate + GMP + L-Glutamate (R01231, EC 6.3.5.2). Catalysed by GMP synthase (glutamine-hydrolysing): guaA.
(3) GMP <=> GDP. ATP + GMP <=> ADP + GDP (R00332, EC 2.7.4.8). Catalysed by guanylate kinase: gmk (NXS98_07870).
(4) GDP <=> GTP. Reaction R00330. No gene is listed for this step.

## Adenine ribonucleotide biosynthesis, IMP => ADP,ATP (module M00049, partly present)
(1) IMP => N6-(1,2-Dicarboxyethyl)-AMP. GTP + IMP + L-Aspartate <=> GDP + Orthophosphate + N6-(1,2-Dicarboxyethyl)-AMP (R01135, EC 6.3.4.4). Catalysed by adenylosuccinate synthase: NXS98_02025.
(2) N6-(1,2-Dicarboxyethyl)-AMP => AMP. N6-(1,2-Dicarboxyethyl)-AMP <=> Fumarate + AMP (R01083, EC 4.3.2.2). Catalysed by adenylosuccinate lyase: purB.
(3) AMP <=> ADP. ATP + AMP <=> 2 ADP (R00127, EC 2.7.4.3). Catalysed by adenylate kinase: NXS98_12645.
(4) ADP <=> ATP. Reaction R00331. No gene is listed for this step.

## Further reactions
Inosine <=> Hypoxanthine. Inosine + Orthophosphate <=> Hypoxanthine + alpha-D-Ribose 1-phosphate (R01863, EC 2.4.2.1). Catalysed by purine-nucleoside phosphorylase: NXS98_06510; purine/pyrimidine-nucleoside phosphorylase: NXS98_14415.
Hypoxanthine => Xanthine. Hypoxanthine + NAD+ + H2O <=> Xanthine + NADH + H+ (R01768, EC 1.17.1.4). Catalysed by xanthine dehydrogenase YagT iron-sulfur-binding subunit: NXS98_04565.
Xanthine => Urate. Xanthine + NAD+ + H2O <=> Urate + NADH + H+ (R02103, EC 1.17.1.4). Catalysed by xanthine dehydrogenase YagT iron-sulfur-binding subunit: NXS98_04565.
Guanosine <=> Guanine. Guanosine + Orthophosphate <=> Guanine + alpha-D-Ribose 1-phosphate (R02147, EC 2.4.2.1). Catalysed by purine-nucleoside phosphorylase: NXS98_06510; purine/pyrimidine-nucleoside phosphorylase: NXS98_14415.
D-Ribose 5-phosphate => 5-Phospho-alpha-D-ribose 1-diphosphate. ATP + D-Ribose 5-phosphate <=> AMP + 5-Phospho-alpha-D-ribose 1-diphosphate (R01049, EC 2.7.6.1). Catalysed by ribose-phosphate pyrophosphokinase: NXS98_13705.
1-(5'-Phosphoribosyl)-5-amino-4-imidazolecarboxamide <=> 5-Amino-4-imidazolecarboxyamide. 1-(5'-Phosphoribosyl)-5-amino-4-imidazolecarboxamide + Diphosphate <=> 5-Amino-4-imidazolecarboxyamide + 5-Phospho-alpha-D-ribose 1-diphosphate (R04378, EC 2.4.2.7). Catalysed by adenine phosphoribosyltransferase: NXS98_11305.
Hypoxanthine => IMP. IMP + Diphosphate <=> Hypoxanthine + 5-Phospho-alpha-D-ribose 1-diphosphate (R01132, EC 2.4.2.8). Catalysed by hypoxanthine phosphoribosyltransferase: hpt (NXS98_15835).
Adenine <=> Deoxyadenosine. Deoxyadenosine + Orthophosphate <=> Adenine + 2-Deoxy-D-ribose 1-phosphate (R02557, EC 2.4.2.1). Catalysed by purine-nucleoside phosphorylase: NXS98_06510.
dAMP <=> dADP. ATP + dAMP <=> ADP + dADP (R01547, EC 2.7.4.3). Catalysed by adenylate kinase: NXS98_12645.
Deoxyinosine <=> Hypoxanthine. Deoxyinosine + Orthophosphate <=> Hypoxanthine + 2-Deoxy-D-ribose 1-phosphate (R02748, EC 2.4.2.1). Catalysed by purine-nucleoside phosphorylase: NXS98_06510.
AMP <=> Adenine. AMP + Diphosphate <=> Adenine + 5-Phospho-alpha-D-ribose 1-diphosphate (R00190, EC 2.4.2.7). Catalysed by adenine phosphoribosyltransferase: NXS98_11305.
Adenosine <=> Adenine. Adenosine + Orthophosphate <=> Adenine + alpha-D-Ribose 1-phosphate (R01561, EC 2.4.2.1). Catalysed by purine-nucleoside phosphorylase: NXS98_06510; purine/pyrimidine-nucleoside phosphorylase: NXS98_14415.
Xanthine => Xanthosine 5'-phosphate. Xanthosine 5'-phosphate + Diphosphate <=> Xanthine + 5-Phospho-alpha-D-ribose 1-diphosphate (R02142, EC 2.4.2.8). Catalysed by hypoxanthine phosphoribosyltransferase: hpt.
Xanthosine <=> Xanthine. Xanthosine + Orthophosphate <=> Xanthine + alpha-D-Ribose 1-phosphate (R02297, EC 2.4.2.1). Catalysed by purine-nucleoside phosphorylase: NXS98_06510; purine/pyrimidine-nucleoside phosphorylase: NXS98_14415.
ADP => P1,P4-Bis(5'-adenosyl)tetraphosphate. ADP + ATP <=> Orthophosphate + P1,P4-Bis(5'-adenosyl)tetraphosphate (R00126, EC 2.7.7.53). Catalysed by ATP adenylyltransferase: NXS98_17705.
ADP => dADP. dADP + Thioredoxin disulfide + H2O <=> Thioredoxin + ADP (R02017, EC 1.17.4.1). Catalysed by ribonucleoside-diphosphate reductase alpha chain: NXS98_07925.
ATP => AMP. ATP + H2O <=> AMP + Diphosphate (R00087, EC 3.6.1.9). Catalysed by nucleoside triphosphate diphosphatase: NXS98_05585.
ATP => 3',5'-Cyclic AMP. ATP <=> 3',5'-Cyclic AMP + Diphosphate (R00089, EC 4.6.1.1). Catalysed by adenylate cyclase: NXS98_04720, NXS98_11665, NXS98_12525.
Guanine => GMP. GMP + Diphosphate <=> Guanine + 5-Phospho-alpha-D-ribose 1-diphosphate (R01229, EC 2.4.2.8). Catalysed by hypoxanthine phosphoribosyltransferase: hpt.
GDP => dGDP. dGDP + Thioredoxin disulfide + H2O <=> GDP + Thioredoxin (R02019, EC 1.17.4.1). Catalysed by ribonucleoside-diphosphate reductase alpha chain: NXS98_07925.
dGTP => dGMP. dGTP + H2O <=> dGMP + Diphosphate (R01855, EC 3.6.1.-). Catalysed by XTP/dITP diphosphohydrolase: NXS98_17750.
dGMP <=> dGDP. ATP + dGMP <=> ADP + dGDP (R02090, EC 2.7.4.8). Catalysed by guanylate kinase: gmk.
N6-Succino-2-amino-2'-deoxyadenylate => dZMP. N6-Succino-2-amino-2'-deoxyadenylate <=> dZMP + Fumarate (R12851, EC 4.3.2.2). Catalysed by adenylosuccinate lyase: purB.
dZMP => dZDP. dZMP + ATP <=> dZDP + ADP (R12852, EC 2.7.4.8). Catalysed by guanylate kinase: gmk.
Deoxyguanosine <=> Guanine. Deoxyguanosine + Orthophosphate <=> Guanine + 2-Deoxy-D-ribose 1-phosphate (R01969, EC 2.4.2.1). Catalysed by purine-nucleoside phosphorylase: NXS98_06510.
dGTP => Deoxyguanosine. dGTP + H2O <=> Deoxyguanosine + Triphosphate (R01856, EC 3.1.5.1). Catalysed by dGTPase: NXS98_04605.
GTP => GMP. GTP + H2O <=> GMP + Diphosphate (R00426, EC 3.6.1.9). Catalysed by nucleoside triphosphate diphosphatase: NXS98_05585.
Guanosine 3'-diphosphate 5'-triphosphate <=> Guanosine 3',5'-bis(diphosphate). Guanosine 3'-diphosphate 5'-triphosphate + H2O <=> Guanosine 3',5'-bis(diphosphate) + Orthophosphate (R03409, EC 3.6.1.11, 3.6.1.40). Catalysed by exopolyphosphatase / guanosine-5'-triphosphate,3'-diphosphate pyrophosphatase: NXS98_05730.
GTP => 3',5'-Cyclic GMP. GTP <=> 3',5'-Cyclic GMP + Diphosphate (R00434, EC 4.6.1.1). Catalysed by adenylate cyclase: NXS98_04720, NXS98_11665, NXS98_12525.
ITP => IMP. ITP + H2O <=> IMP + Diphosphate (R00720, EC 3.6.1.66). Catalysed by XTP/dITP diphosphohydrolase: NXS98_17750; nucleoside triphosphate diphosphatase: NXS98_05585.
XTP => Xanthosine 5'-phosphate. XTP + H2O <=> Xanthosine 5'-phosphate + Diphosphate (R02720, EC 3.6.1.66). Catalysed by XTP/dITP diphosphohydrolase: NXS98_17750.
dITP => 2'-Deoxyinosine 5'-phosphate. dITP + H2O <=> 2'-Deoxyinosine 5'-phosphate + Diphosphate (R03531, EC 3.6.1.66). Catalysed by XTP/dITP diphosphohydrolase: NXS98_17750.
2',3'-Cyclic AMP => 3'-AMP. 2',3'-Cyclic AMP + H2O <=> 3'-AMP (R03537, EC 3.1.4.16). Catalysed by 2',3'-cyclic-nucleotide 2'-phosphodiesterase: NXS98_15360.
2',3'-Cyclic GMP => Guanosine 3'-phosphate. 2',3'-Cyclic GMP + H2O <=> Guanosine 3'-phosphate (R05135, EC 3.1.4.16). Catalysed by 2',3'-cyclic-nucleotide 2'-phosphodiesterase: NXS98_15360.
Sulfate => Adenylyl sulfate. ATP + Sulfate <=> Diphosphate + Adenylyl sulfate (R00529, EC 2.7.7.4). Catalysed by sulfate adenylyltransferase subunit 1: NXS98_09195; sulfate adenylyltransferase subunit 2: cysD (NXS98_09200).
Adenylyl sulfate => P1,P4-Bis(5'-adenosyl)tetraphosphate. Adenylyl sulfate + ATP <=> Sulfate + P1,P4-Bis(5'-adenosyl)tetraphosphate (R01618, EC 2.7.7.53). Catalysed by ATP adenylyltransferase: NXS98_17705.

## Modules complete in this genome
PRPP biosynthesis, ribose-5P => PRPP (M00005)
